Organism: Cohnella thailandensis. Proteins placed by automatic annotation (unreviewed entries).

Sub-pathway: L-lactaldehyde and glycerone phosphate from L-fucose
Step 1 of 3: L-fucose isomerase (EC 5.3.1.25). Genes: fucI (H7B67_15745, A0A841STC4), fucI (H7B67_17385, A0A841T1Z1), fucI (H7B67_22465, A0A841T6W3)
  L-fucose = L-fuculose [RHEA:17233]

Pathway: L-fucose degradation (carbohydrate degradation) in Cohnella thailandensis.
